Organism: Oryza sativa Kitaake
Source: MapMan bin assignment (PLAZA 5.0)

Genes assigned to this bin (2):
- OsKitaake10g139300
- OsKitaake07g189900

MapMan bin: Cytoskeleton organisation > microfilament network > myosin microfilament-based motor protein activities > class VIII myosin
Identifier: 20.2.4.2
Parent bin: Cytoskeleton organisation > microfilament network > myosin microfilament-based motor protein activities
